Lipopolysaccharide biosynthesis in unclassified Phascolarctobacterium (metagenomic species pangenome msp_1495)
Subsystem of Gut microbiome atlas model msp_1495, a genome-scale metabolic model of unclassified Phascolarctobacterium (metagenomic species pangenome msp_1495). It holds 14 reactions.
The model file names no subsystems; reactions are grouped by the subsystem or pathway that their identifiers have in BiGG, VMH, KEGG or MetaCyc, so a group may be only a fragment of its pathway.

1. 2-Dehydro-3-deoxy-D-octonate-8-phosphate, EC 2.5.1.55, 4.1.2.16
   H2O + Phosphoenolpyruvate + D-Arabinose5-phosphate → Phosphate + H+ + 3-Deoxy-D-manno-octulosonate8-phosphate  (cytosol)

2. 3-Deoxy-D-manno-octulosonate-8-phosphate 8-phosphohydrolase, EC 3.1.3.45
   H2O + 3-Deoxy-D-manno-octulosonate8-phosphate → Phosphate + H+ + KDO  (cytosol)

3. CTP:3-deoxy-D-manno-octulosonate cytidylyltransferase, EC 2.7.7.38
   CTP + KDO → PPi + CMP-KDO  (cytosol)

4. 3-deoxy-D-manno-octulosonic acid transferase, EC 2.-.-.-
   CMP-KDO + Lipid IV(A) ⇌ CMP + KDO-lipid IV(A)  (cytosol)

5. 3-deoxy-D-manno-octulosonic acid transferase, EC 2.-.-.-
   CMP-KDO + KDO-lipid IV(A) ⇌ CMP + kdo2-lipid iva  (cytosol)

6. Endotoxin Synthesis (lauroyl transferase), EC 2.3.1.-
   kdo2-lipid iva + Dodecanoyl-ACP → Lauroyl-KDO2-lipid IV(A) + ACP  (cytosol)

7. D-glycero-D-manno-hepose 1-phosphate adenyltransferase, EC 2.7.-.-, 2.7.7.-
   ATP + D-Glycero-D-manno-heptose1-phosphate ⇌ PPi + ADP-D-glycero-D-manno-heptose  (cytosol)

8. ADP-D-glycero-D-manno-heptose 6-epimerase, EC 5.1.3.20
   ADP-D-glycero-D-manno-heptose ⇌ ADP-L-glycero-D-manno-heptose  (cytosol)

9. D-glycero-D-manno-heptose 7-phosphate kinase, EC 2.7.-.-, 2.7.1.-
   ATP + D-Glycero-D-manno-heptose7-phosphate → ADP + D-Glycero-D-manno-heptose1-7-bisphosphate  (cytosol)

10. (R)-3-Hydroxytetradecanoly-[acyl-carrier-protein]:UDP-N-acetyl-, EC 2.3.1.129
   UDP-N-acetylglucosamine + HMA → UDP-3-O-(beta-hydroxymyristoyl)-N-acetylglucosamine + ACP  (cytosol)

11. UDP-3-O-acetylglucosamine deacetylase, EC 3.5.1.-
   H2O + UDP-3-O-(beta-hydroxymyristoyl)-N-acetylglucosamine → Acetate + UDP-3-O-(beta-hydroxymyristoyl)-D-glucosamine  (cytosol)

12. UDP-3-O-(3-hydroxymyristoyl)glucosamine acyltransferase, EC 2.3.1.-
   UDP-3-O-(beta-hydroxymyristoyl)-D-glucosamine + HMA → H+ + UDP-2,3-bis(3-hydroxytetradecanoyl)glucosamine + ACP  (cytosol)

13. UDP-2,3-bis(3-hydroxytetradecanoyl)-beta-D-glucosamine:2,3-bis-(3-, EC 2.4.1.182
   UDP-2,3-bis(3-hydroxytetradecanoyl)glucosamine + Lipid X ⇌ UDP + Lipid A disaccharide  (cytosol)

14. ATP:2,3,2',3'-tetrakis(3-hydroxytetradecanoyl)-D-glucosaminyl-beta-, EC 2.7.1.130
   ATP + Lipid A disaccharide → ADP + Lipid IV(A)  (cytosol)